# Hippo signaling pathway - fly - Delphinapterus leucas (beluga whale)
KEGG pathway dle04391
Organism: Delphinapterus leucas (beluga whale) (Eukaryotes > Animals > Mammals > Artiodactyla)
Derived from the reference map by orthology, which does not show that the pathway is active here.
Class: Environmental Information Processing > Signal transduction

Interactions and regulation (reference wiring, genes placed by orthology):
FJX1 inhibits DCHS1/DCHS2.
DCHS1/DCHS2 binds FAT4.
CSNK1E activates FAT4 by phosphorylation.
LIX1L activates FAT4.
LLGL1/LLGL2 inhibits PRKCI.
PRKCI indirectly activates RASSF2/RASSF4.
RASSF2/RASSF4 inhibits STK3.
STK3 activates LATS1/LATS2 and MOB1A/MOB1B by phosphorylation.
LATS1/LATS2 inhibits YAP1 by phosphorylation.
ACTB/ACTG1 indirectly inhibits LATS1/LATS2.
RERE binds FAT4.
FJX1 activates FAT4.
TP63 activates STK3.
MAPK10/MAPK9/MAPK8 indirectly inhibits LATS1/LATS2.
NF2 binds WWC1.
NF2 activates SAV1.
WWC1 activates SAV1.
The complex of YAP1 + TEAD1 group (TEAD1, TEAD4, TEAD3, TEAD2, 111171161 [TEAD], 115802868 [TEAD]) induces expression of CCNE2/CCNE1, MYC, WWC1, FJX1, CRB2/CRB1 and WNT1.
CRB2/CRB1 binds CRB2/CRB1.
AJUBA/LIMD1/WTIP inhibits SAV1 and LATS1/LATS2.
LLGL1/LLGL2 indirectly inhibits YAP1.
The complex of TSHZ1/TSHZ3/TSHZ2 + YAP1 induces expression of MYC.

Genes:
WNT1 (111174055): proto-oncogene Wnt-1 [K03209]
PPP2R1B (111168062): serine/threonine-protein phosphatase 2A 65 kDa regulatory subunit A beta isoform [K03456]
PPP2R1A (111181079): serine/threonine-protein phosphatase 2A 65 kDa regulatory subunit A alpha isoform isoform X1 [K03456]
PARD3 (111178033): partitioning defective 3 homolog isoform X1 [K04237]
PPP2R2D (111172180): serine/threonine-protein phosphatase 2A 55 kDa regulatory subunit B delta isoform isoform X1 [K04354]
PPP2R2C (111179116): protein phosphatase 2, regulatory subunit B, gamma isoform X1 [K04354]
PPP2R2B (111183056): serine/threonine-protein phosphatase 2A 55 kDa regulatory subunit B beta isoform isoform X1 [K04354]
PPP2R2A (111185417): serine/threonine-protein phosphatase 2A 55 kDa regulatory subunit B alpha isoform isoform X1 [K04354]
MYC (111164391): myc proto-oncogene protein [K04377]
PPP2CB (111173481): serine/threonine-protein phosphatase 2A catalytic subunit beta isoform [K04382; EC 3.1.3.16]
PPP2CA (111182447): serine/threonine-protein phosphatase 2A catalytic subunit alpha isoform [K04382; EC 3.1.3.16]
STK3 (111180390): serine/threonine-protein kinase 3 [K04412]
MAPK10 (111168108): mitogen-activated protein kinase 10 isoform X1 [K04440; EC 2.7.11.24]
MAPK9 (111169265): mitogen-activated protein kinase 9 isoform X1 [K04440; EC 2.7.11.24]
MAPK8 (111169895): mitogen-activated protein kinase 8 isoform X1 [K04440; EC 2.7.11.24]
SMAD1 (111187699): mothers against decapentaplegic homolog 1 [K04676]
RERE (111187258): arginine-glutamic acid dipeptide repeats protein isoform X1 [K05628]
ACTB (111170344): actin, cytoplasmic 1 [K05692]
ACTG1 (111182710): actin, cytoplasmic 2 [K05692]
PRKCI (111174192): protein kinase C iota type isoform X1 [K06069; EC 2.7.11.13]
PALS1 (111173048): MAGUK p55 subfamily member 5 isoform X1 [K06091]
PARD6G (111167310): partitioning defective 6 homolog gamma [K06093]
PARD6A (111179629): partitioning defective 6 homolog alpha isoform X1 [K06093]
PARD6B (111186751): partitioning defective 6 homolog beta [K06093]
LLGL1 (111167666): lethal(2) giant larvae protein homolog 1 isoform X1 [K06094]
LLGL2 (111182827): lethal(2) giant larvae protein homolog 2 isoform X1 [K06094]
MPDZ (111174674): multiple PDZ domain protein [K06095]
CCNE2 (111180416): G1/S-specific cyclin-E2 isoform X1 [K06626]
CCNE1 (111180958): G1/S-specific cyclin-E1 isoform X1 [K06626]
YWHAE (111185838): 14-3-3 protein epsilon [K06630]
MOB1A (111169101): MOB kinase activator 1 [K06685]
MOB1B (111187581): MOB kinase activator 1 [K06685]
LATS1 (111166853): serine/threonine-protein kinase LATS1 [K08791; EC 2.7.11.1]
LATS2 (111175151): serine/threonine-protein kinase LATS2 [K08791; EC 2.7.11.1]
CSNK1E (111186244): casein kinase I isoform X1 [K08960; EC 2.7.11.1]
TSHZ1 (111167276): teashirt homolog 1 isoform X1 [K09236]
TSHZ3 (111180953): teashirt homolog 3 [K09236]
TSHZ2 (111186634): teashirt homolog 2 [K09236]
TEAD1 (111165282): transcriptional enhancer factor TEF-1 isoform X1 [K09448]
111171161: transcriptional enhancer factor TEF-4 [K09448]
TEAD4 (111176550): transcriptional enhancer factor TEF-3 [K09448]
TEAD3 (111178723): transcriptional enhancer factor TEF-5 [K09448]
TEAD2 (111180628): transcriptional enhancer factor TEF-4 [K09448]
115802868: uncharacterized protein LOC115802868 [K09448]
RASSF2 (111165609): Ras association domain-containing protein 2/4 [K09851]
RASSF4 (111172564): Ras association domain-containing protein 2/4 [K09851]
TP63 (111172728): tumor protein 63 isoform X1 [K10149]
DLG1 (111172354): disks large homolog 1 isoform X1 [K12076]
SCRIB (111165145): LOW QUALITY PROTEIN: protein scribble homolog [K16175]
YWHAQ (111164449): 14-3-3 protein theta [K16197]
YWHAZ (111180376): 14-3-3 protein zeta/delta [K16197]
YWHAB (111184144): 14-3-3 protein beta/alpha isoform X1 [K16197]
DCHS1 (111169161): protocadherin-16/23 [K16507]
DCHS2 (111187715): protocadherin-16/23 [K16507]
FAT4 (111186067): protocadherin Fat 4 [K16669]
LIX1L (111179930): LIX1-like protein [K16673]
FJX1 (111179779): four-jointed box protein 1 [K16674]
ZDHHC18 (111163251): palmitoyltransferase ZDHHC18 [K16675; EC 2.3.1.225]
ZDHHC14 (111167391): probable palmitoyltransferase ZDHHC14 [K16675; EC 2.3.1.225]
LPP (111172754): lipoma-prefererred partner [K16676]
CRB2 (111177233): protein crumbs [K16681]
CRB1 (111177437): protein crumbs [K16681]
AJUBA (111164207): LIM domain-containing protein ajuba isoform X1 [K16682]
LIMD1 (111174488): LIM domain-containing protein 1 [K16682]
WTIP (111180915): Wilms tumor protein 1-interacting protein isoform X1 [K16682]
NF2 (111162678): merlin isoform X1 [K16684]
WWC1 (111185498): protein KIBRA [K16685]
SAV1 (111173172): scaffold protein salvador [K16686]
YAP1 (111168364): transcriptional coactivator YAP1 [K16687]
DLG5 (111183545): discs large protein 5 [K24050]
